MapMan bin: DNA damage response > homologous recombination repair (HR) > single-strand annealing (SSA) pathway
Species: Eragrostis curvula
Database: MapMan bin assignment (PLAZA 5.0)
Identifier: 14.3.8
Parent bin: DNA damage response > homologous recombination repair (HR)
Child terms with annotated genes: DNA damage response > homologous recombination repair (HR) > single-strand annealing (SSA) pathway > protein factor (RAD51B) (1); DNA damage response > homologous recombination repair (HR) > single-strand annealing (SSA) pathway > protein factor (RAD51D) (1); DNA damage response > homologous recombination repair (HR) > single-strand annealing (SSA) pathway > protein factor (XRCC2) (2)

DNA damage response > homologous recombination repair (HR) > single-strand annealing (SSA) pathway > protein factor (RAD51B) (1):
EJB05_34188

DNA damage response > homologous recombination repair (HR) > single-strand annealing (SSA) pathway > protein factor (RAD51D) (1):
EJB05_44277

DNA damage response > homologous recombination repair (HR) > single-strand annealing (SSA) pathway > protein factor (XRCC2) (2):
EJB05_18282, EJB05_18307
